mmsyn_V5_bmb_sw_exnh3_05 (SystemsBioinformatics/ecmtool): Glycolysis / Gluconeogenesis
Organism: synthetic bacterium JCVI-Syn3A
10 reactions and 10 genes.
The model file names no subsystems; reactions are grouped by the subsystem or pathway that their identifiers have in BiGG, VMH, KEGG or MetaCyc, so a group may be only a fragment of its pathway.

1. Glucose-6-phosphate isomerase (PGI), EC 5.3.1.9
   D-Glucose 6-phosphate → D-Fructose 6-phosphate  (cytosol)
   Genes: MMSYN1_0445

2. Phosphofructokinase (PFK), EC 2.7.1.11
   ATP + D-Fructose 6-phosphate → ADP + D-Fructose 1,6-bisphosphate + H+  (cytosol)
   Genes: MMSYN1_0220

3. Fructose-bisphosphate aldolase (FBA), EC 4.1.2.13
   D-Fructose 1,6-bisphosphate → Dihydroxyacetone phosphate + Glyceraldehyde 3-phosphate  (cytosol)
   Genes: MMSYN1_0131

4. Triose-phosphate isomerase (TPI), EC 5.3.1.1
   Dihydroxyacetone phosphate → Glyceraldehyde 3-phosphate  (cytosol)
   Genes: MMSYN1_0727

5. Glyceraldehyde-3-phosphate dehydrogenase (GAPD), EC 1.2.1.12, 1.2.1.59
   Glyceraldehyde 3-phosphate + NAD+ + Phosphate → 3-Phospho-D-glyceroyl phosphate + H+ + NADH  (cytosol)
   Genes: MMSYN1_0607

6. Phosphoglycerate kinase (PGK), EC 2.7.2.3
   3-Phospho-D-glyceroyl phosphate + ADP → 3-Phospho-D-glycerate + ATP  (cytosol)
   Genes: MMSYN1_0606

7. Phosphoglycerate mutase (PGM), EC 5.4.2.1, 5.4.2.11, 5.4.2.12
   3-Phospho-D-glycerate → D-Glycerate 2-phosphate  (cytosol)
   Genes: MMSYN1_0729

8. Enolase (ENO), EC 4.2.1.11
   D-Glycerate 2-phosphate → H2O + Phosphoenolpyruvate  (cytosol)
   Genes: MMSYN1_0213

9. Pyruvate kinase (PYK), EC 2.7.1.40
   ADP + H+ + Phosphoenolpyruvate → ATP + Pyruvate  (cytosol)
   Genes: MMSYN1_0221

10. L-lactate dehydrogenase (LDH_L), EC 1.1.1.27
   H+ + NADH + Pyruvate → L-Lactate + NAD+  (cytosol)
   Genes: MMSYN1_0475

Genes: MMSYN1_0445, MMSYN1_0220, MMSYN1_0131, MMSYN1_0727, MMSYN1_0607, MMSYN1_0606, MMSYN1_0729, MMSYN1_0213, MMSYN1_0221, MMSYN1_0475